Photosynthesis > photophosphorylation > chlororespiration > NADH dehydrogenase-like (NDH) complex > lumen subcomplex L > component PnsL5
Oryza sativa Japonica Group, MapMan bin assignment (MapMan store resource 541)

Identifier: 1.1.8.1.4.5
Parent bin: Photosynthesis > photophosphorylation > chlororespiration > NADH dehydrogenase-like (NDH) complex > lumen subcomplex L

Genes assigned to this bin (1):
- LOC4337539 (photosynthetic NDH subunit of lumenal location 5, chloroplastic)
